Pathway: Ether lipid metabolism - Citrobacter braakii
KEGG pathway cbra00565
Organism: Citrobacter braakii (Prokaryotes > Bacteria > Enterobacteria > Citrobacter)
Derived from the reference map by orthology, which does not show that the pathway is active here.
Class: Metabolism > Lipid metabolism

Reactions
O-1-Alk-1-enyl-2-acyl-sn-glycero-3-phosphoethanolamine => 1-(1-Alkenyl)-sn-glycero-3-phosphoethanolamine. O-1-Alk-1-enyl-2-acyl-sn-glycero-3-phosphoethanolamine + H2O <=> 1-(1-Alkenyl)-sn-glycero-3-phosphoethanolamine + Carboxylate (R07379, EC 3.1.1.4). Catalysed by phospholipase A1/A2: A6J81_16705.
1-Radyl-2-acyl-sn-glycero-3-phosphocholine => 1-Organyl-2-lyso-sn-glycero-3-phosphocholine. 1-Radyl-2-acyl-sn-glycero-3-phosphocholine + H2O <=> 1-Organyl-2-lyso-sn-glycero-3-phosphocholine + Carboxylate (R07387, EC 3.1.1.4). Catalysed by phospholipase A1/A2: A6J81_16705.
